Pentose and glucuronate interconversions in Cryobacterium flavum CGMCC 1 11215
Subsystem of EMBL GEMs Cryobacterium flavum CGMCC 1 11215, a genome-scale metabolic model of Cryobacterium flavum CGMCC 1 11215. It holds 3 reactions and 2 genes.
The model file names no subsystems; reactions are grouped by the subsystem or pathway that their identifiers have in BiGG, VMH, KEGG or MetaCyc, so a group may be only a fragment of its pathway.

- H+ [extracellular space] + Ribitol [extracellular space] -> H+ [cytosol] + Ribitol [cytosol]. Ribitol transport in via proton symporter, no gene assigned.
- NAD+ + Ribitol <-> H+ + NADH + D-Ribulose in the cytosol. Ribitol dehydrogenase (EC 1.1.1.56), encoded by WP_092339555.1.
- ATP + D-Ribulose -> ADP + H+ + D-Ribulose 5-phosphate in the cytosol. RBK Dr (EC 2.7.1.16, 2.7.1.47), encoded by WP_092340394.1.

Genes: WP_092340394.1, WP_092339555.1